A KEGG organism pathway
Organism: Nordella sp. HKS 07 (Prokaryotes > Bacteria > Alphaproteobacteria > Nordella)
The steps and any description are KEGG's general ones. This genome's genes are matched to them by orthology.

## Genes
- G5V57_10915: exodeoxyribonuclease III [K01142; EC 3.1.11.2]
- xth (G5V57_27995): exodeoxyribonuclease III [K01142; EC 3.1.11.2]
- G5V57_16955: DNA-3-methyladenine glycosylase I [K01246; EC 3.2.2.20]
- G5V57_11380: DNA-3-methyladenine glycosylase 2 family protein [K01247; EC 3.2.2.21]
- ligA (G5V57_32080): NAD-dependent DNA ligase LigA [K01972; EC 6.5.1.2]
- polA (G5V57_11675): DNA polymerase I [K02335; EC 2.7.7.7]
- mutY (G5V57_16605): A/G-specific adenine glycosylase [K03575; EC 3.2.2.31]
- G5V57_23715: DNA-3-methyladenine glycosylase [K03652; EC 3.2.2.21]
- recJ (G5V57_26515): single-stranded-DNA-specific exonuclease RecJ [K07462; EC 3.1.-.-]
- mutM (G5V57_13885): bifunctional DNA-formamidopyrimidine glycosylase/DNA-(apurinic or apyrimidinic site) lyase [K10563; EC 3.2.2.23, 4.2.99.18]
- nth (G5V57_14280): endonuclease III [K10773; EC 3.2.2.-, 4.2.99.18]
- G5V57_00480: UdgX family uracil-DNA binding protein [K21929; EC 3.2.2.27]
- G5V57_16655: uracil-DNA glycosylase [K21929; EC 3.2.2.27]
- G5V57_27265: uracil-DNA glycosylase [K21929; EC 3.2.2.27]

This pathway is Base excision repair - Nordella sp. HKS 07.
KEGG pathway noh03410
Class: Genetic Information Processing > Replication and repair

Base excision repair (BER) is the predominant DNA damage repair pathway for the processing of small base lesions, derived from oxidation and alkylation damages. BER is normally defined as DNA repair initiated by lesion-specific DNA glycosylases and completed by either of the two sub-pathways: short-patch BER where only one nucleotide is replaced and long-patch BER where 2-13 nucleotides are replaced. Each sub-pathway of BER relies on the formation of protein complexes that assemble at the site of the DNA lesion and facilitate repair in a coordinated fashion. This process of complex formation appears to provide an increase in specificity and efficiency to the BER pathway, thereby facilitating the maintenance of genome integrity by preventing the accumulation of highly toxic repair intermediates.
